ZFY: predicted functional interactions
Reactome functional interaction network. Organism: Homo sapiens.

- ZFY has a predicted functional interaction (classifier score) with BRD3 (0.91), DMRT3 (0.91), HES2 (0.92), L3MBTL2 (0.93), SOX13 (0.89), SRY (0.91), TBX22 (0.88), ZBTB41 (0.89), ZBTB49 (0.89), ZBTB9 (0.94), ZFX (0.97), ZIM3 (0.89), ZKSCAN8 (0.89), ZNF100 (0.89), ZNF101 (0.89), ZNF169 (0.89), ZNF17 (0.89), ZNF182 (0.89), ZNF208 (0.89), ZNF213 (0.89), ZNF215 (0.88), ZNF223 (0.89), ZNF225 (0.89), ZNF266 (0.89), ZNF275 (0.89), ZNF28 (0.89), ZNF287 (0.89), ZNF32 (0.89), ZNF322 (0.89), ZNF354C (0.89), ZNF362 (0.89), ZNF382 (0.91), ZNF383 (0.89), ZNF396 (0.91), ZNF408 (0.89), ZNF410 (0.94), ZNF416 (0.89), ZNF417 (0.89), ZNF433 (0.89), ZNF483 (0.89), ZNF485 (0.89), ZNF486 (0.89), ZNF491 (0.89), ZNF493 (0.89), ZNF497 (0.91), ZNF500 (0.89), ZNF510 (0.89), ZNF514 (0.89), ZNF519 (0.89), ZNF534 (0.89), ZNF547 (0.89), ZNF554 (0.89), ZNF575 (0.91), ZNF578 (0.89), ZNF581 (0.89), ZNF584 (0.89), ZNF615 (0.89), ZNF621 (0.91), ZNF630 (0.89), ZNF646 (0.89), ZNF649 (0.91), ZNF653 (0.91), ZNF670 (0.89), ZNF683 (0.89), ZNF697 (0.89), ZNF701 (0.89), ZNF708 (0.89), ZNF713 (0.89), ZNF726 (0.89), ZNF778 (0.89), ZNF808 (0.89), ZNF81 (0.89), ZNF829 (0.89), ZNF883 (0.89), ZSCAN20 (0.88), ZSCAN23 (0.89), ZSCAN25 (0.91), ZSCAN30 (0.89), ZSCAN31 (0.89), ZSCAN4 (0.91).